Phospholipid metabolism in Palleronia marisminoris

Class: Lipid metabolism. Proteins placed by automatic annotation (unreviewed entries).

Member: acyl phosphate:glycerol-3-phosphate acyltransferase (EC 2.3.1.275). Genes: plsY (PAM7066_03326, A0A1Y5TRN5)
  an acyl phosphate + sn-glycerol 3-phosphate = a 1-acyl-sn-glycero-3-phosphate + phosphate [RHEA:34075]
Member: phosphate acyltransferase (EC 2.3.1.274). Genes: plsX (PAM7066_00500, A0A1Y5RLF7)
  a fatty acyl-[ACP] + phosphate = an acyl phosphate + holo-[ACP] [RHEA:42292]
